EMBL GEMs Pseudomonas zeshuii KACC 15471: Glutamate metabolism
Organism: Pseudomonas zeshuii KACC 15471
5 reactions and 7 genes.
The model file names no subsystems; reactions are grouped by the subsystem or pathway that their identifiers have in BiGG, VMH, KEGG or MetaCyc, so a group may be only a fragment of its pathway.

reaction | equation | compartment | EC | gene rule | PMID
Glutamine synthetase | ATP + L-Glutamate + Ammonium => ADP + L-Glutamine + H+ + Phosphate | cytosol | 6.3.1.2 | WP_010795665.1 or WP_073449787.1 | -
Glutaminase | L-Glutamine + H2O => L-Glutamate + Ammonium | cytosol | 6.3.5.5 | WP_010797147.1 | -
Glutamate Decarboxylase | L-Glutamate + H+ => 4-Aminobutanoate + CO2 | cytosol | 4.1.1.15 | WP_010795417.1 | -
Glutamate dehydrogenase  NAD | L-Glutamate + H2O + NAD+ => 2-Oxoglutarate + H+ + NADH + Ammonium | cytosol | 1.4.1.4 | WP_010797973.1 | -
Glutamate synthase (NADPH) | 2-Oxoglutarate + L-Glutamine + H+ + NADPH => 2 L-Glutamate + NADP+ | cytosol | 1.4.1.13 | WP_010797038.1 and WP_010797039.1 | -